Lyases: carbon-carbon lyases (EC 4.1) in the metabolic network rhea_LACLA of Lactococcus lactis subsp. lactis (strain IL1403) (Streptococcus lactis)

- indole-3-glycerol-phosphate synthase: CO2 + (1S,2R)-1-C-(indol-3-yl)glycerol 3-phosphate + H2O <=> 1-(2-carboxyphenylamino)-1-deoxy-D-ribulose 5-phosphate + H(+) [generic compartment 1]. Genes: L0051. EC 4.1.1.48
- orotidine-5'-phosphate decarboxylase: orotidine 5'-phosphate + H(+) <=> UMP + CO2 [generic compartment 1]. Genes: L181692. EC 4.1.1.23
- malolactic enzyme: (S)-malate + H(+) <=> (S)-lactate + CO2 [generic compartment 1]. Genes: L121483. EC 4.1.1.101
- deoxyribose-phosphate aldolase: D-glyceraldehyde 3-phosphate + acetaldehyde <=> 2-deoxy-D-ribose 5-phosphate [generic compartment 1]. Genes: L63310. EC 4.1.2.4
- acetolactate decarboxylase: (2S)-2-acetolactate + H(+) <=> CO2 + (R)-acetoin [generic compartment 1]. Genes: L0321. EC 4.1.1.5
- anthranilate synthase: anthranilate + H(+) + pyruvate + L-glutamate <=> chorismate + L-glutamine [generic compartment 1]. Genes: L0054 or L0053. EC 4.1.3.27
- glutamate decarboxylase: CO2 + 4-aminobutanoate <=> H(+) + L-glutamate [generic compartment 1]. Genes: L123581. EC 4.1.1.15
